# Cell wall organisation > pectin > rhamnogalacturonan I > biosynthesis > beta-1,4-galactosyltransferase

Organism: Carica papaya
Source: MapMan bin assignment (PLAZA 5.0)

Genes assigned to this bin (2):
- Cpa.g.sc36.102
- Cpa.g.sc1291.2

Identifier: 21.3.2.1.3
Parent bin: Cell wall organisation > pectin > rhamnogalacturonan I > biosynthesis
